One subsystem of EMBL GEMs Mycoplasma anatis 1340, a genome-scale metabolic model of Mycoplasma anatis 1340: 52 reactions and 21 genes.
The model file names no subsystems; reactions are grouped by the subsystem or pathway that their identifiers have in BiGG, VMH, KEGG or MetaCyc, so a group may be only a fragment of its pathway.

reaction | equation | compartment | EC | gene rule | PMID
2  hydroxymethyl phenol transport inout via proton symport | H+ [extracellular space] + 2 Hydroxymethyl phenol [extracellular space] <-> H+ [cytosol] + 2 Hydroxymethyl phenol [cytosol] | several | - | - | -
N-Acetyl-D-glucosamine transport via PEP:Pyr PTS | Phosphoenolpyruvate [cytosol] + N-Acetyl-D-glucosamine [extracellular space] -> N-Acetyl-D-glucosamine 6-phosphate [cytosol] + Pyruvate [cytosol] | several | - | DP067_RS00890 and DP067_RS00380 and ptsP | -
N acetyl D mannosamine proton symport | N-Acetyl-D-mannosamine [extracellular space] + H+ [extracellular space] -> N-Acetyl-D-mannosamine [cytosol] + H+ [cytosol] | several | - | - | -
Adenosine transport in via proton symport | Adenosine [extracellular space] + H+ [extracellular space] -> Adenosine [cytosol] + H+ [cytosol] | several | - | - | -
Arbutin transport via PEPPyr PTS | Phosphoenolpyruvate [cytosol] + Arbutin [extracellular space] -> Arbutin 6-phosphate [cytosol] + Pyruvate [cytosol] | several | - | DP067_RS00380 and ptsP and WP_083815536.1 | -
L aspartate reversible transport via proton symport | L-Aspartate [extracellular space] + H+ [extracellular space] <-> L-Aspartate [cytosol] + H+ [cytosol] | several | - | - | -
Calcium efflux  via ABC system | ATP [cytosol] + Calcium [cytosol] + H2O [cytosol] -> ADP [cytosol] + H+ [cytosol] + Phosphate [cytosol] + Calcium [extracellular space] | several | 3.6.3, 3.6.3.8 | DP067_RS00535 | -
Calcium transport inout via proton antiporter | Calcium [cytosol] + H+ [extracellular space] <-> H+ [cytosol] + Calcium [extracellular space] | several | - | - | -
Cellobiose transport via PEP:Pyr PTS | Phosphoenolpyruvate [cytosol] + Cellobiose [extracellular space] -> Pyruvate [periplasm] + 6pgg c [cytosol] | several | - | DP067_RS02005 | -
Citrate transport in via Mn complex | Citrate [extracellular space] + H+ [extracellular space] + Mn2+ [extracellular space] -> Citrate [cytosol] + H+ [cytosol] + Mn2+ [cytosol] | several | - | - | -
Chloride transport via proton antiport (2:1) (periplasm) | H+ [cytosol] + 2 Chloride [extracellular space] <-> 2 Chloride [cytosol] + H+ [extracellular space] | several | - | - | -
CMP transport inout via proton symport | CMP [extracellular space] + H+ [extracellular space] <-> CMP [cytosol] + H+ [cytosol] | several | - | - | -
COAt | CoA [extracellular space] <-> CoA [cytosol] | several | - | - | -
Cytosine transport in via proton symport | Cytosine [extracellular space] + H+ [extracellular space] -> Cytosine [cytosol] + H+ [cytosol] | several | - | - | -
Copper transport via ABC system | ATP [cytosol] + H2O [cytosol] + Cu2+ [extracellular space] -> ADP [cytosol] + Cu2+ [cytosol] + H+ [cytosol] + Phosphate [cytosol] | several | 3.6.3.4 | - | -
Dodecanoate transport via proton symport | Dodecanoate (n-C12:0) [periplasm] + H+ [periplasm] -> Dodecanoate (n-C12:0) [cytosol] + H+ [cytosol] | several | - | - | -
Dextrin transport in via proton symport | H+ [extracellular space] + Dextrin [extracellular space] -> H+ [cytosol] + Dextrin [cytosol] | several | - | - | -
Dipeptide transport via ABC system  cgly | ATP [cytosol] + H2O [cytosol] + Cys-Gly [extracellular space] -> ADP [cytosol] + Cys-Gly [cytosol] + H+ [cytosol] + Phosphate [cytosol] | several | - | DP067_RS00230 and DP067_RS00220 and WP_006886938.1 and DP067_RS00275 | -
Iron (II) transport via ABC system | ATP [cytosol] + H2O [cytosol] + Fe2+ [extracellular space] -> ADP [cytosol] + Fe2+ [cytosol] + H+ [cytosol] + Phosphate [cytosol] | several | - | obgE | -
Ferric iron uptake, plasma membrane | Fe3+ [extracellular space] -> Fe3+ [cytosol] | several | - | - | -
Folate transport via proton simport | H+ [extracellular space] + Folate [extracellular space] <-> H+ [cytosol] + Folate [cytosol] | several | - | - | -
D-fructose transport via PEP:Pyr PTS | Phosphoenolpyruvate [cytosol] + D-Fructose [extracellular space] -> D-Fructose 1-phosphate [cytosol] + Pyruvate [cytosol] | several | - | DP067_RS04075 or (DP067_RS04075 and DP067_RS00380 and ptsP) | -
Galactitol transport via PEP:Pyr PTS | Phosphoenolpyruvate [cytosol] + Galactitol [extracellular space] -> Galactitol 1-phosphate [cytosol] + Pyruvate [cytosol] | several | - | - | -
D-glucosamine transport via PEP:Pyr PTS | Phosphoenolpyruvate [cytosol] + D-Glucosamine [extracellular space] -> D-Glucosamine 6-phosphate [cytosol] + Pyruvate [cytosol] | several | - | DP067_RS01320 and DP067_RS00380 and ptsP | -
D-glucose transport via PEP:Pyr PTS | Phosphoenolpyruvate [cytosol] + D-Glucose [extracellular space] -> D-Glucose 6-phosphate [cytosol] + Pyruvate [cytosol] | several | - | DP067_RS00965 and DP067_RS00380 and ptsP | -
L-glutamine transport via ABC system | ATP [cytosol] + H2O [cytosol] + L-Glutamine [extracellular space] -> ADP [cytosol] + L-Glutamine [cytosol] + H+ [cytosol] + Phosphate [cytosol] | several | 3.6.3.21 | - | -
Glycine betaine transport via proton symport, reversible | Glycine betaine [extracellular space] + H+ [extracellular space] <-> Glycine betaine [cytosol] + H+ [cytosol] | several | - | - | -
Glycerol transport via uniport (facilitated diffusion) | Glycerol [extracellular space] -> Glycerol [cytosol] | several | - | DP067_RS01285 | -
Hexadecanoate transport via proton symport | H+ [extracellular space] + Hexadecanoate (n-C16:0) [extracellular space] -> H+ [cytosol] + Hexadecanoate (n-C16:0) [cytosol] | several | - | - | -
Hexadecanoate transport via proton symport | H+ [periplasm] + Hexadecanoate (n-C16:0) [periplasm] -> H+ [cytosol] + Hexadecanoate (n-C16:0) [cytosol] | several | - | - | -
L histidine reversible transport via proton symport | H+ [extracellular space] + L-Histidine [extracellular space] <-> H+ [cytosol] + L-Histidine [cytosol] | several | - | - | -
Hydroquinone transport inout via proton symport | H+ [extracellular space] + Hydroquinone [extracellular space] <-> H+ [cytosol] + Hydroquinone [cytosol] | several | - | - | -
L isoleucine reversible transport via proton symport | H+ [extracellular space] + L-Isoleucine [extracellular space] <-> H+ [cytosol] + L-Isoleucine [cytosol] | several | - | - | -
Isethionate transport via ABC system | ATP [cytosol] + H2O [cytosol] + Isethionate [extracellular space] -> ADP [cytosol] + H+ [cytosol] + Phosphate [cytosol] + Isethionate [cytosol] | several | - | - | -
L leucine reversible transport via proton symport | H+ [extracellular space] + L-Leucine [extracellular space] <-> H+ [cytosol] + L-Leucine [cytosol] | several | - | - | -
MALTHPabc | ATP [cytosol] + H2O [cytosol] + Maltoheptaose [extracellular space] -> ADP [cytosol] + H+ [cytosol] + Maltoheptaose [cytosol] + Phosphate [cytosol] | several | - | - | -
MAN1P transport inout via proton symport | H+ [extracellular space] + D-Mannose 1-phosphate [extracellular space] <-> H+ [cytosol] + D-Mannose 1-phosphate [cytosol] | several | - | - | -
D-mannose transport via PEP:Pyr PTS | Phosphoenolpyruvate [cytosol] + D-Mannose [extracellular space] -> D-Mannose 6-phosphate [cytosol] + Pyruvate [cytosol] | several | - | DP067_RS00380 and ptsP and DP067_RS00295 | -
Magnesium transport in/out via permease (no H+) | Magnesium [extracellular space] -> Magnesium [cytosol] | several | - | mgtE or DP067_RS00320 | -
Octadecanoate transport via proton symport | H+ [periplasm] + Octadecanoate (n-C18:0) [periplasm] -> H+ [cytosol] + Octadecanoate (n-C18:0) [cytosol] | several | - | - | -
Octadecenoate transport via proton symport | H+ [periplasm] + Octadecenoate (n-C18:1) [periplasm] -> H+ [cytosol] + Octadecenoate (n-C18:1) [cytosol] | several | - | - | -
L phenylalanine reversible transport via proton symport | H+ [extracellular space] + L-Phenylalanine [extracellular space] <-> H+ [cytosol] + L-Phenylalanine [cytosol] | several | - | - | -
QUINtex | Quinate [extracellular space] <-> Quinate [periplasm] | several | - | - | -
Riboflavin transport in via proton symport | H+ [extracellular space] + Riboflavin [extracellular space] -> H+ [cytosol] + Riboflavin [cytosol] | several | - | - | -
Salicin transport via PEP:Pyr PTS | Phosphoenolpyruvate [cytosol] + Salicin [extracellular space] -> Pyruvate [cytosol] + Salicin 6-phosphate [cytosol] | several | - | DP067_RS00380 and ptsP and WP_083815536.1 | -
Thymine transport inout via proton symport | H+ [extracellular space] + Thymine [extracellular space] <-> H+ [cytosol] + Thymine [cytosol] | several | - | - | -
L threonine reversible transport via proton symport | H+ [extracellular space] + L-Threonine [extracellular space] <-> H+ [cytosol] + L-Threonine [cytosol] | several | - | - | -
Tetradecanoate transport via proton symport | H+ [periplasm] + Tetradecanoate (n-C14:0) [periplasm] -> H+ [cytosol] + Tetradecanoate (n-C14:0) [cytosol] | several | - | - | -
L valine reversible transport via proton symport | H+ [extracellular space] + L-Valine [extracellular space] <-> H+ [cytosol] + L-Valine [cytosol] | several | - | - | -
Zinc transport via ABC system | ATP [cytosol] + H2O [cytosol] + Zinc [extracellular space] -> ADP [cytosol] + H+ [cytosol] + Phosphate [cytosol] + Zinc [cytosol] | several | 3.6.3.5 | - | -
Cobalt transport via ABC system | ATP [cytosol] + H2O [cytosol] + Co2+ [extracellular space] -> ADP [cytosol] + Co2+ [cytosol] + H+ [cytosol] + Phosphate [cytosol] | several | - | DP067_RS01600 and DP067_RS01595 and DP067_RS01590 | -
Cobalt (Co+2) transport via diffusion (extracellular to cytoplasm) | Co2+ [cytosol] <-> Co2+ [extracellular space] | several | - | - | -

Genes: DP067_RS00890, DP067_RS00380, ptsP, WP_083815536.1, DP067_RS00535, DP067_RS02005, DP067_RS01600, DP067_RS01595, DP067_RS01590, DP067_RS00230, DP067_RS00220, WP_006886938.1, DP067_RS00275, obgE, DP067_RS04075, DP067_RS01320, DP067_RS00965, DP067_RS01285, DP067_RS00295, mgtE, DP067_RS00320

Subsystem: Transport